Organism: Cyanidioschyzon merolae
Source: MapMan bin assignment (Mercator4 X4, Ensembl Plants 39)

Genes assigned to this bin (1):
- CYME_CMK061C (DNA repair and recombination protein RecA, chloroplast precursor)

MapMan bin: Cell cycle > organelle machineries > DNA replication > genome stability maintenance > RecA-type recombinase
Identifier: 13.5.1.8.1
Parent bin: Cell cycle > organelle machineries > DNA replication > genome stability maintenance
